A KEGG organism pathway
Organism: Arthrobacter jinronghuae (Prokaryotes > Bacteria > Actinomycetota > Arthrobacter)
Derived from the reference map by orthology, which does not show that the pathway is active here.
Only part of this genome's gene assignments is listed here.

## Reaction sequence 1
1. D-Glucuronate <=> D-Fructuronate (R01482, EC 5.3.1.12). Catalysed by glucuronate isomerase: uxaC (N2K98_13135).
2. D-Fructuronate <=> D-Mannonate. D-Mannonate + NAD+ <=> D-Fructuronate + NADH + H+ (R02454, EC 1.1.1.57). Catalysed by fructuronate reductase: N2K98_13165.
3. D-Mannonate <=> 2-Dehydro-3-deoxy-D-gluconate. D-Mannonate <=> 2-Dehydro-3-deoxy-D-gluconate + H2O (R05606, EC 4.2.1.8). Catalysed by mannonate dehydratase: N2K98_13130.
4. 2-Dehydro-3-deoxy-D-gluconate <=> 2-Dehydro-3-deoxy-6-phospho-D-gluconate. ATP + 2-Dehydro-3-deoxy-D-gluconate <=> ADP + 2-Dehydro-3-deoxy-6-phospho-D-gluconate (R01541, EC 2.7.1.45). Catalysed by 2-dehydro-3-deoxygluconokinase: N2K98_03295, N2K98_13115.
5. 2-Dehydro-3-deoxy-6-phospho-D-gluconate <=> Pyruvate + D-Glyceraldehyde 3-phosphate. 2-Dehydro-3-deoxy-6-phospho-D-gluconate <=> D-Glyceraldehyde 3-phosphate + Pyruvate (R05605, EC 4.1.2.14). Catalysed by 2-dehydro-3-deoxyphosphogluconate aldolase / (4S)-4-hydroxy-2-oxoglutarate aldolase: N2K98_03300, N2K98_05260, N2K98_13120.

## Further reactions
  UDP-glucose <=> UDP-glucuronate. UDP-glucose + H2O + 2 NAD+ <=> UDP-glucuronate + 2 NADH + 2 H+ (R00286, EC 1.1.1.22). Catalysed by UDPglucose 6-dehydrogenase: N2K98_04805.
  Xylitol <=> D-Xylulose. Xylitol + NAD+ <=> D-Xylulose + NADH + H+ (R01896, EC 1.1.1.14). Catalysed by L-iditol 2-dehydrogenase: N2K98_15015.
  D-Xylulose <=> D-Xylulose 5-phosphate. ATP + D-Xylulose <=> ADP + D-Xylulose 5-phosphate (R01639, EC 2.7.1.17). Catalysed by xylulokinase: N2K98_03715.
  D-Glucose 1-phosphate => UDP-glucose. UTP + D-Glucose 1-phosphate <=> Diphosphate + UDP-glucose (R00289, EC 2.7.7.9). Catalysed by UTP--glucose-1-phosphate uridylyltransferase: galU (N2K98_12930).
  D-Galacturonate <=> D-Tagaturonate (R01983, EC 5.3.1.12). Catalysed by glucuronate isomerase: uxaC.
  D-Xylose <=> D-Xylulose (R01432, EC 5.3.1.5). Catalysed by xylose isomerase: xylA (N2K98_03710).
  5-Dehydro-4-deoxy-D-glucuronate <=> (4S)-4,6-Dihydroxy-2,5-dioxohexanoate (R04383, EC 5.3.1.17). Catalysed by 4-deoxy-L-threo-5-hexosulose-uronate ketol-isomerase: kduI (N2K98_03320).
  2-Dehydro-3-deoxy-D-gluconate <=> (4S)-4,6-Dihydroxy-2,5-dioxohexanoate. 2-Dehydro-3-deoxy-D-gluconate + NAD+ <=> (4S)-4,6-Dihydroxy-2,5-dioxohexanoate + NADH + H+ (R01542, EC 1.1.1.127). Catalysed by 2-dehydro-3-deoxy-D-gluconate 5-dehydrogenase: N2K98_03305.
  D-Ribulose 5-phosphate <=> D-Xylulose 5-phosphate (R01529, EC 5.1.3.1). Catalysed by ribulose-phosphate 3-epimerase: rpe (N2K98_07725).

Name of this pathway: Pentose and glucuronate interconversions - Arthrobacter jinronghuae
KEGG pathway ajr00040
Class: Metabolism > Carbohydrate metabolism

## Modules complete in this genome
  Glucuronate degradation, glucuronate => pyruvate + glyceraldehyde-3P (M00061)
